Ubiquinone biosynthesis in Aureimonas fodinaquatilis

Class: Cofactor biosynthesis. Proteins placed by automatic annotation (unreviewed entries).

Member: 4-hydroxybenzoate polyprenyltransferase (EC 2.5.1.39). Genes: ubiA (FPY71_05055, A0A5B0E3A8)
  all-trans-octaprenyl diphosphate + 4-hydroxybenzoate = 4-hydroxy-3-(all-trans-octaprenyl)benzoate + diphosphate [RHEA:27782]
Member: 2-methoxy-6-polyprenyl-1,4-benzoquinol methylase (EC 2.1.1.201); demethylmenaquinone methyltransferase (EC 2.1.1.163). Genes: ubiE (FPY71_00635, A0A5B0E1V3)
  a 2-methoxy-6-(all-trans-polyprenyl)benzene-1,4-diol + S-adenosyl-L-methionine = a 5-methoxy-2-methyl-3-(all-trans-polyprenyl)benzene-1,4-diol + S-adenosyl-L-homocysteine + H(+) [RHEA:28286]
  a 2-demethylmenaquinol + S-adenosyl-L-methionine = a menaquinol + S-adenosyl-L-homocysteine + H(+) [RHEA:42640]
Member: 3-demethylubiquinol 3-O-methyltransferase (EC 2.1.1.64); 2-polyprenyl-6-hydroxyphenol methylase (EC 2.1.1.222). Genes: ubiG (FPY71_14980, A0A5B0DS94)
  a 3-demethylubiquinol + S-adenosyl-L-methionine = a ubiquinol + S-adenosyl-L-homocysteine + H(+) [RHEA:44380]
  a 3-(all-trans-polyprenyl)benzene-1,2-diol + S-adenosyl-L-methionine = a 2-methoxy-6-(all-trans-polyprenyl)phenol + S-adenosyl-L-homocysteine + H(+) [RHEA:31411]
Other members. Genes: FPY71_14175 (A0A5B0DUP6), FPY71_07925 (A0A5B0DX42), ubiB (FPY71_00640, A0A5B0E0P9)
